L-phenylalanine degradation in Grimontia hollisae CIP 101886

Class: Amino-acid degradation. Proteins placed by automatic annotation (unreviewed entries).

Sub-pathway: acetoacetate and fumarate from L-phenylalanine
Step 1 of 6: phenylalanine 4-monooxygenase (EC 1.14.16.1). Genes: VHA_001096 (D0I5S9)
  (6R)-L-erythro-5,6,7,8-tetrahydrobiopterin + L-phenylalanine + O2 = (4aS,6R)-4a-hydroxy-L-erythro-5,6,7,8-tetrahydrobiopterin + L-tyrosine [RHEA:20273]
